# Efferocytosis - Arachis duranensis
KEGG pathway adu04148
Organism: Arachis duranensis (Eukaryotes > Plants > Eudicots > Pea family)
Genes are placed on KEGG's reference pathway by orthology. The organism may not use every step.
Only part of this genome's gene assignments is listed here.
Class: Cellular Processes > Transport and catabolism

[Interactions and regulation (reference wiring, genes placed by orthology)]
107462806 [DRS2] group (107462806 [DRS2], 107471632 [DRS2], 107473246 [DRS2], 107481268 [DRS2], 107485343 [DRS2], 107489075 [DRS2]) binds 107458747 [TMEM30].
107462806 [DRS2] group changes state to Phosphatidylserine.
107479175 [MAP2K1] phosphorylates 107464868 [ERK]/107476907 [ERK].
107464868 [ERK]/107476907 [ERK] indirectly induces expression of 107461122 [ATP2A].
107458064 [RAB5A] group (107458064 [RAB5A], 107459713 [RAB5A], 107467952 [RAB5A], 107478681 [RAB5A], 107480999 [RAB5A]) binds 107464638 [VPS3] group (107464638 [VPS3], 107473064 [VPS8], 107474993 [VPS11], 107468810 [VPS16], 107462141 [VPS18], 107467953 [VPS33A], 107478586 [VPS33A]).
S-Adenosyl-L-methionine activates 107492131 [DNMT3].
107492131 [DNMT3] indirectly inhibits 107496878 [DUSP2S].
107496878 [DUSP2S] inhibits 107464868 [ERK]/107476907 [ERK].
107474993 [VPS11] group (107474993 [VPS11], 107468810 [VPS16], 107462141 [VPS18], 107467953 [VPS33A], 107478586 [VPS33A], 107458926 [VPS39], 107487851 [VPS39], 107472269 [VPS41], 107473854 [VPS41], 107476448 [VPS41]) binds 107459060 [RAB7A] group (107459060 [RAB7A], 107459609 [RAB7A], 107464068 [RAB7A], 107467822 [RAB7A], 107476681 [RAB7A], 107480375 [RAB7A], 107484907 [RAB7A], 107489318 [RAB7A], 107489333 [RAB7A], 107491482 [RAB7A]).

[Genes]
107494602: cytochrome b-c1 complex subunit Rieske-4, mitochondrial [K00411; EC 7.1.1.8]
107494603: cytochrome b-c1 complex subunit Rieske-4, mitochondrial [K00411; EC 7.1.1.8]
107494604: cytochrome b-c1 complex subunit Rieske-4, mitochondrial [K00411; EC 7.1.1.8]
107463675: triacylglycerol lipase 2-like [K01052; EC 3.1.1.13]
107467183: triacylglycerol lipase 1 [K01052; EC 3.1.1.13]
107482352: triacylglycerol lipase 2 [K01052; EC 3.1.1.13]
107494809: triacylglycerol lipase 2-like [K01052; EC 3.1.1.13]
107496892: triacylglycerol lipase 2 isoform X1 [K01052; EC 3.1.1.13]
107475503: arginase 1, mitochondrial [K01476; EC 3.5.3.1]
107460251: ornithine decarboxylase-like [K01581; EC 4.1.1.17]
107493616: ornithine decarboxylase-like [K01581; EC 4.1.1.17]
107479175: mitogen-activated protein kinase kinase 6 [K04368; EC 2.7.12.2]
107464868: mitogen-activated protein kinase 15 [K04371; EC 2.7.11.24]
107476907: mitogen-activated protein kinase 13 [K04371; EC 2.7.11.24]
107459411: rac-like GTP-binding protein RHO1 [K04392]
107462207: rac-like GTP-binding protein RAC2 [K04392]
107468242: rac-like GTP-binding protein 7 isoform X1 [K04392]
107473666: rac-like GTP-binding protein RHO1 [K04392]
107476409: rac-like GTP-binding protein RHO1 [K04392]
107476566: rac-like GTP-binding protein RAC1 [K04392]
107480749: rac-like GTP-binding protein RAC13 [K04392]
107487469: rac-like GTP-binding protein RHO1 [K04392]
107490288: rac-like GTP-binding protein ARAC7 [K04392]
107492619: rac-like GTP-binding protein ARAC8 [K04392]
110273589: rac-like GTP-binding protein RAC1 [K04392]
127739745: uncharacterized protein LOC127739745 [K04392]
127743900: rac-like GTP-binding protein RHO1 [K04392]
107496878: protein-tyrosine-phosphatase IBR5 [K04459; EC 3.1.3.16, 3.1.3.48]
107468660: sphingosine kinase 1 [K04718; EC 2.7.1.91]
107461122: LOW QUALITY PROTEIN: calcium-transporting ATPase 3, endoplasmic reticulum-type [K05853; EC 7.2.2.10]
107458064: ras-related protein RHN1 isoform X1 [K07887]
107459713: ras-related protein RHN1 isoform X1 [K07887]
107467952: ras-related protein RABF1 [K07887]
107478681: ras-related protein Rab5 isoform X1 [K07887]
107480999: ras-related protein RHN1 [K07887]
107459060: ras-related protein Rab7 [K07897; EC 3.6.5.2]
107459609: ras-related protein Rab7 [K07897; EC 3.6.5.2]
107464068: ras-related protein Rab7 [K07897; EC 3.6.5.2]
107467822: ras-related protein Rab7 [K07897; EC 3.6.5.2]
107476681: ras-related protein Rab7 [K07897; EC 3.6.5.2]
107480375: ras-related protein Rab7 [K07897; EC 3.6.5.2]
107484907: ras-related protein Rab7-like [K07897; EC 3.6.5.2]
107489318: ras-related protein Rab7-like [K07897; EC 3.6.5.2]
107489333: TATA-binding protein-associated factor BTAF1-like [K07897; EC 3.6.5.2]
107491482: ras-related protein Rab7 isoform X4 [K07897; EC 3.6.5.2]
107465251: calreticulin [K08057]
107462806: phospholipid-transporting ATPase 1 isoform X1 [K14802; EC 7.6.2.1]
107471632: LOW QUALITY PROTEIN: phospholipid-transporting ATPase 1 [K14802; EC 7.6.2.1]
107473246: phospholipid-transporting ATPase 1-like [K14802; EC 7.6.2.1]
107481268: phospholipid-transporting ATPase 3 isoform X1 [K14802; EC 7.6.2.1]
107485343: phospholipid-transporting ATPase 1 [K14802; EC 7.6.2.1]
107489075: phospholipid-transporting ATPase 3 [K14802; EC 7.6.2.1]
107492131: PWWP domain-containing protein 1 [K17398; EC 2.1.1.37]
107464638: vacuolar sorting protein 3 [K20177]
107473064: uncharacterized protein LOC107473064 [K20178]
107474993: vacuolar protein-sorting-associated protein 11 homolog [K20179]
107468810: protein VACUOLELESS1 [K20180]
107462141: vacuolar sorting protein 18 [K20181]
107467953: vacuolar protein-sorting-associated protein 33 homolog [K20182]
107478586: vacuolar protein-sorting-associated protein 33 homolog [K20182]
107458926: vacuolar sorting protein 39-like [K20183]
107487851: vacuolar sorting protein 39 [K20183]
107472269: vacuolar protein sorting-associated protein 41 homolog isoform X1 [K20184]
107473854: vacuolar protein sorting-associated protein 41 homolog [K20184]
107476448: vacuolar protein sorting-associated protein 41 homolog [K20184]
107458747: ALA-interacting subunit 3 [K26935]
